# maker-scaffold3048-augustus-gene-0.29 targets

Organism: Eragrostis tef
Source: PlantRegMap
Method: promoter scan with the factor's binding motif, no further support

Genes with the motif in their promoter (226):
maker-scaffold1471-snap-gene-0.26, maker-scaffold6048-snap-gene-1.41, maker-scaffold271-augustus-gene-2.51, maker-scaffold882-snap-gene-1.56, maker-scaffold4052-snap-gene-0.26, augustus_masked-scaffold8235-abinit-gene-0.4, maker-scaffold3430-snap-gene-0.40, maker-scaffold1280-augustus-gene-1.38, maker-scaffold12946-augustus-gene-1.10, maker-scaffold1511-augustus-gene-0.36, maker-scaffold3982-augustus-gene-0.22, maker-scaffold4802-augustus-gene-1.21, maker-scaffold2476-snap-gene-0.47, augustus_masked-scaffold1523-abinit-gene-3.1, maker-scaffold1068-snap-gene-2.52, snap_masked-scaffold33-abinit-gene-0.5, maker-scaffold55-augustus-gene-1.35, maker-scaffold6031-augustus-gene-0.47, maker-scaffold2738-augustus-gene-0.40, maker-scaffold4156-augustus-gene-0.39, maker-scaffold190-snap-gene-0.51, maker-scaffold3223-augustus-gene-2.49, maker-scaffold3039-snap-gene-1.34, maker-scaffold692-augustus-gene-0.32, maker-scaffold18782-snap-gene-0.6,
snap_masked-scaffold5344-abinit-gene-0.2, snap_masked-scaffold2703-abinit-gene-1.30, snap_masked-scaffold2814-abinit-gene-1.27, augustus_masked-scaffold9912-abinit-gene-0.2, maker-scaffold9319-augustus-gene-1.15, augustus_masked-scaffold22052-abinit-gene-0.0, maker-scaffold5421-snap-gene-0.46, maker-scaffold325-augustus-gene-0.19, maker-scaffold7496-augustus-gene-0.11, maker-scaffold2252-snap-gene-0.60, snap_masked-scaffold13853-abinit-gene-0.3, maker-scaffold8816-snap-gene-0.41, maker-scaffold7732-augustus-gene-0.2, maker-scaffold955-snap-gene-2.53, maker-scaffold8012-augustus-gene-0.23, maker-scaffold2328-augustus-gene-0.20, maker-scaffold1327-snap-gene-5.56, maker-scaffold3665-snap-gene-0.28, augustus_masked-scaffold4470-abinit-gene-0.8, snap_masked-scaffold6975-abinit-gene-0.13, maker-scaffold3289-snap-gene-0.33, maker-scaffold4278-augustus-gene-1.47, snap_masked-scaffold2042-abinit-gene-3.25, maker-scaffold5730-augustus-gene-1.32, maker-scaffold3496-snap-gene-0.49,
maker-scaffold5374-snap-gene-0.28, maker-scaffold4380-snap-gene-1.46, maker-scaffold2340-snap-gene-1.38, maker-scaffold174-augustus-gene-1.24, maker-scaffold520-snap-gene-1.59, maker-scaffold3949-snap-gene-0.30, maker-scaffold1795-snap-gene-0.30, maker-scaffold3667-augustus-gene-0.13, maker-scaffold10713-augustus-gene-0.30, maker-scaffold3531-augustus-gene-0.26, maker-scaffold1945-snap-gene-0.41, maker-scaffold4781-augustus-gene-0.11, maker-scaffold296-augustus-gene-1.42, augustus_masked-scaffold955-abinit-gene-1.7, maker-scaffold271-snap-gene-2.61, maker-scaffold13540-snap-gene-0.3, snap_masked-scaffold3159-abinit-gene-0.24, maker-scaffold2252-snap-gene-0.53, augustus_masked-scaffold2714-abinit-gene-1.9, maker-scaffold21638-snap-gene-0.5, maker-scaffold6369-augustus-gene-0.22, maker-scaffold11097-snap-gene-0.23, maker-scaffold4888-augustus-gene-0.27, snap_masked-scaffold9119-abinit-gene-0.19, maker-scaffold1587-snap-gene-1.23,
maker-scaffold3159-augustus-gene-1.42, maker-scaffold4005-snap-gene-0.34, maker-scaffold5505-augustus-gene-1.30, maker-scaffold179-snap-gene-0.22, snap_masked-scaffold7013-abinit-gene-0.15, maker-scaffold2175-augustus-gene-0.36, maker-scaffold4160-augustus-gene-0.26, maker-scaffold1039-augustus-gene-2.39, maker-scaffold1607-snap-gene-0.50, maker-scaffold354-snap-gene-0.42, maker-scaffold2400-augustus-gene-1.39, maker-scaffold2713-augustus-gene-0.21, maker-scaffold1543-augustus-gene-0.31, maker-scaffold8087-snap-gene-1.26, maker-scaffold2786-augustus-gene-0.28, snap_masked-scaffold781-abinit-gene-4.17, maker-scaffold1479-snap-gene-0.46, maker-scaffold3652-augustus-gene-0.36, maker-scaffold5322-snap-gene-0.36, maker-scaffold3803-augustus-gene-0.28, maker-scaffold1673-snap-gene-0.59, maker-scaffold10613-augustus-gene-0.15, maker-scaffold8816-augustus-gene-0.38, maker-scaffold11704-augustus-gene-0.11, augustus_masked-scaffold5482-abinit-gene-0.3,
maker-scaffold3579-snap-gene-1.30, maker-scaffold1817-snap-gene-0.32, maker-scaffold1259-snap-gene-0.26, maker-scaffold6023-snap-gene-1.44, maker-scaffold3010-augustus-gene-1.28, maker-scaffold4767-snap-gene-0.17, maker-scaffold2112-snap-gene-0.37, maker-scaffold6956-augustus-gene-0.7, maker-scaffold8228-augustus-gene-0.33, maker-scaffold6665-snap-gene-0.15, maker-scaffold3919-augustus-gene-0.18, maker-scaffold2786-snap-gene-0.38, maker-scaffold587-augustus-gene-2.29, maker-scaffold1364-augustus-gene-0.33, maker-scaffold20-augustus-gene-2.32, maker-scaffold7114-snap-gene-0.30, maker-scaffold3271-snap-gene-0.30, augustus_masked-scaffold4842-abinit-gene-0.4, maker-scaffold3116-snap-gene-0.38, maker-scaffold3538-snap-gene-0.37, snap_masked-scaffold707-abinit-gene-0.20, maker-scaffold1364-augustus-gene-0.31, maker-scaffold512-augustus-gene-1.48, maker-scaffold2134-snap-gene-1.40, maker-scaffold1316-snap-gene-1.46,
maker-scaffold977-augustus-gene-0.31, maker-scaffold4637-snap-gene-0.46, maker-scaffold2638-snap-gene-1.49, maker-scaffold1325-augustus-gene-1.49, maker-scaffold1118-augustus-gene-1.32, maker-scaffold29-snap-gene-0.35, maker-scaffold4216-augustus-gene-1.34, maker-scaffold47-snap-gene-0.22, maker-scaffold1240-augustus-gene-1.36, maker-scaffold2633-augustus-gene-0.15, maker-scaffold2400-augustus-gene-2.38, maker-scaffold2067-snap-gene-0.34, maker-scaffold271-snap-gene-2.57, augustus_masked-scaffold3727-abinit-gene-0.11, augustus_masked-scaffold433-abinit-gene-2.11, maker-scaffold3682-augustus-gene-2.27, maker-scaffold5374-augustus-gene-0.23, maker-scaffold5164-augustus-gene-0.51, maker-scaffold759-augustus-gene-1.36, maker-scaffold5856-snap-gene-0.51, maker-scaffold1335-augustus-gene-0.4, augustus_masked-C8464397-abinit-gene-0.0, maker-scaffold47-snap-gene-1.38, maker-scaffold14330-augustus-gene-0.9, maker-scaffold1946-snap-gene-0.48,
maker-scaffold3061-snap-gene-0.38, maker-scaffold6892-augustus-gene-0.20, maker-scaffold9994-snap-gene-0.12, maker-scaffold2563-augustus-gene-1.18, maker-scaffold1618-snap-gene-0.25, maker-scaffold2042-augustus-gene-2.32, maker-scaffold1372-snap-gene-1.52, snap_masked-scaffold4012-abinit-gene-0.40, maker-scaffold1346-augustus-gene-3.34, maker-scaffold389-snap-gene-0.46, maker-scaffold346-snap-gene-1.48, maker-scaffold5294-augustus-gene-0.32, maker-scaffold4420-snap-gene-0.27, maker-scaffold4011-snap-gene-0.42, maker-scaffold1813-augustus-gene-0.35, maker-scaffold1325-snap-gene-1.53, maker-scaffold36-snap-gene-1.27, maker-scaffold3522-augustus-gene-1.54, maker-scaffold1132-augustus-gene-0.19, snap_masked-scaffold4930-abinit-gene-1.11, maker-scaffold864-augustus-gene-0.37, maker-scaffold2714-augustus-gene-0.33, maker-scaffold5051-snap-gene-1.32, maker-scaffold2372-snap-gene-0.37, maker-scaffold3435-snap-gene-0.46,
maker-scaffold2706-snap-gene-0.42, maker-scaffold11567-augustus-gene-0.8, maker-scaffold944-augustus-gene-1.40, maker-scaffold2411-snap-gene-0.14, snap_masked-scaffold388-abinit-gene-0.15, maker-scaffold1511-augustus-gene-0.37, maker-scaffold1057-snap-gene-3.16, maker-scaffold2786-augustus-gene-0.30, maker-scaffold2372-snap-gene-0.36, maker-C8479797-augustus-gene-0.2, maker-scaffold5275-snap-gene-0.44, maker-scaffold285-snap-gene-0.19, augustus_masked-scaffold1859-abinit-gene-1.4, maker-scaffold337-snap-gene-0.37, snap_masked-scaffold7921-abinit-gene-0.13, maker-scaffold2972-augustus-gene-1.53, snap_masked-scaffold3715-abinit-gene-0.26, maker-scaffold1960-augustus-gene-2.18, maker-scaffold6890-snap-gene-1.24, snap_masked-scaffold1302-abinit-gene-2.27, maker-scaffold1016-snap-gene-0.27, snap_masked-scaffold214-abinit-gene-1.28, maker-scaffold2113-snap-gene-0.36, maker-scaffold51-augustus-gene-0.44, augustus_masked-scaffold13620-abinit-gene-0.10,
maker-scaffold2113-augustus-gene-0.30, snap_masked-scaffold8542-abinit-gene-0.6, maker-scaffold1464-snap-gene-0.52, maker-scaffold2530-snap-gene-0.44, maker-scaffold10225-snap-gene-0.22, maker-scaffold5524-snap-gene-2.11, maker-scaffold313-augustus-gene-1.24, maker-scaffold3531-snap-gene-0.32, maker-scaffold7786-snap-gene-0.32, snap_masked-scaffold7834-abinit-gene-0.2, maker-scaffold4224-augustus-gene-0.26, maker-scaffold2476-augustus-gene-1.32, maker-scaffold2395-augustus-gene-0.24, snap_masked-scaffold5486-abinit-gene-2.40, maker-scaffold10287-augustus-gene-0.37, augustus_masked-scaffold5486-abinit-gene-2.7, maker-scaffold2563-augustus-gene-0.39, maker-scaffold5329-snap-gene-0.57, maker-scaffold191-snap-gene-0.31, maker-scaffold3652-augustus-gene-0.39, maker-scaffold217-snap-gene-0.38, maker-scaffold2779-augustus-gene-1.54, maker-scaffold4399-snap-gene-0.36, maker-scaffold2397-snap-gene-3.28, augustus_masked-scaffold3206-abinit-gene-2.2,
maker-scaffold4327-augustus-gene-0.53
